Organism: Vanilla planifolia
Source: MapMan bin assignment (PLAZA 5.0)

Genes assigned to this bin (1):
- HPP92_017515

MapMan bin: Cytoskeleton organisation > microtubular network > microtubule Tubulin heterodimer formation > Augmin gamma-Tubulin Ring Complex recruiting complex > component AUG3
Identifier: 20.1.2.2.3
Parent bin: Cytoskeleton organisation > microtubular network > microtubule Tubulin heterodimer formation > Augmin gamma-Tubulin Ring Complex recruiting complex
